A KEGG organism pathway
Organism: Aspergillus oryzae (Eukaryotes > Fungi > Ascomycetes > Eurotiomycetes)
Derived from the reference map by orthology, which does not show that the pathway is active here.

Reaction sequence 1 (genes listed for only part of it):
1. D-Glucose 1-phosphate => UDP-glucose. UTP + D-Glucose 1-phosphate <=> Diphosphate + UDP-glucose (R00289, EC 2.7.7.9). Catalysed by UTP--glucose-1-phosphate uridylyltransferase: unnamed protein product (AO090038000558).
2. UDP-glucose => UDP-glucuronate. UDP-glucose + H2O + 2 NAD+ <=> UDP-glucuronate + 2 NADH + 2 H+ (R00286, EC 1.1.1.22). Catalysed by UDPglucose 6-dehydrogenase: unnamed protein product (AO090001000557), unnamed protein product (AO090005000972), unnamed protein product (AO090010000065).
3. UDP-glucuronate <=> beta-D-Glucuronoside. Reaction R01383. No gene is listed for this step.
4. beta-D-Glucuronoside => D-Glucuronate. H2O + beta-D-Glucuronoside <=> D-Glucuronate + Alcohol (R01478, EC 3.2.1.31). Catalysed by beta-glucuronidase: unnamed protein product (AO090038000009).
5. D-Glucuronate <=> L-Gulonate. L-Gulonate + NADP+ <=> D-Glucuronate + NADPH + H+ (R01481, EC 1.1.1.2). Catalysed by alcohol dehydrogenase (NADP+): unnamed protein product (AO090003000751), unnamed protein product (AO090005001358), unnamed protein product (AO090010000668), unnamed protein product (AO090012000869), unnamed protein product (AO090023000022), unnamed protein product (AO090023000460), unnamed protein product (AO090038000575).
6. L-Gulonate <=> L-Gulono-1,4-lactone. L-Gulono-1,4-lactone + H2O <=> L-Gulonate (R02933, EC 3.1.1.17). Catalysed by gluconolactonase: unnamed protein product (AO090124000002), unnamed protein product (AO090701000487), unnamed protein product (AO090701000626).
7. L-Gulono-1,4-lactone => Ascorbate. Reaction R03184 then R00647 or R10053. No gene is listed for this step.

Further reactions:
  myo-Inositol => D-Glucuronate. myo-Inositol + Oxygen <=> D-Glucuronate + H2O (R01184, EC 1.13.99.1). Catalysed by inositol oxygenase: unnamed protein product (AO090011000613).
  D-Glucuronolactone <=> D-Glucarate. D-Glucuronolactone + NAD+ + 2 H2O <=> D-Glucarate + NADH + H+ (R02957, EC 1.2.1.3). Catalysed by aldehyde dehydrogenase (NAD+): unnamed protein product (AO090009000417), unnamed protein product (AO090023000467), unnamed protein product (AO090023000697), unnamed protein product (AO090026000741), unnamed protein product (AO090701000318).
  2,5-Dioxopentanoate <=> 2-Oxoglutarate. 2,5-Dioxopentanoate + NADP+ + H2O <=> 2-Oxoglutarate + NADPH + H+ (R00264, EC 1.2.1.3). Catalysed by aldehyde dehydrogenase (NAD+): unnamed protein product.
  D-Arabinono-1,4-lactone => Dehydro-D-arabinono-1,4-lactone. D-Arabinono-1,4-lactone + Oxygen <=> Dehydro-D-arabinono-1,4-lactone + Hydrogen peroxide (R02715, EC 1.1.3.37). Catalysed by D-arabinono-1,4-lactone oxidase: unnamed protein product (AO090005001234).

Compounds on the reference map, across all species:
Pyruvate; 2-Oxoglutarate; UDP-glucose; Ascorbate; GDP-mannose; myo-Inositol; UDP-glucuronate; D-Glucuronate; D-Arabinose; D-Xylulose 5-phosphate; L-Arabinose; D-Galacturonate; 2,5-Dioxopentanoate; L-Arabinonate; D-Tagaturonate; UDP-D-galacturonate; 3-Dehydro-L-gulonate; D-Arabinono-1,4-lactone; 5-Dehydro-4-deoxy-D-glucarate; 2-Dehydro-3-deoxy-L-arabinonate; L-Gulonate; D-Glucarate; D-Arabinonate; D-Galactarate; L-Gulono-1,4-lactone; Monodehydroascorbate; L-Ribulose 5-phosphate; L-Arabinono-1,4-lactone; L-Galactono-1,4-lactone; 2-Hydroxy-3-oxopropanoate; Threonate; L-Galactose; GDP-L-galactose; D-Glucuronolactone; beta-D-Glucuronoside; 3-Dehydro-L-threonate; L-xylo-Hexulonolactone; L-Xylulose 5-phosphate; 2-Dehydro-3-deoxy-D-xylonate; 2-Dehydro-3-deoxy-D-glucarate; 1-Phospho-alpha-D-galacturonate; (4R,5S)-4,5,6-Trihydroxy-2,3-dioxohexanoate; D-Glucuronate 1-phosphate; L-Xylonate; L-Lyxonate; Dehydroascorbate; Dehydro-D-arabinono-1,4-lactone; 3-Dehydro-L-gulonate 6-phosphate; L-Gulose; L-Gulose 1-phosphate; GDP-L-gulose; beta-L-Galactose 1-phosphate; L-Galactonate; L-Ascorbate 6-phosphate; D-Galactaro-1,5-lactone; D-Galactaro-1,4-lactone; L-Galactono-1,5-lactone

Name of this pathway: Ascorbate and aldarate metabolism - Aspergillus oryzae
KEGG pathway aor00053
Class: Metabolism > Carbohydrate metabolism

Related pathways:
  Citrate cycle (TCA cycle); Pentose and glucuronate interconversions; Fructose and mannose metabolism; Amino sugar and nucleotide sugar metabolism; Glyoxylate and dicarboxylate metabolism
